Vitamin B2 metabolism in Mobiluncus curtisii ATCC 51333
Subsystem of AGORA2 Mobiluncus curtisii ATCC 51333, a genome-scale metabolic model of Mobiluncus curtisii ATCC 51333, version 2.01. It holds 3 reactions and 3 genes.
Reactions are grouped by the subsystem they have in other AGORA2 strains.

1. GTP diphosphokinase, EC 2.7.6.5
   ATP + GTP -> AMP + Guanosine 3-diphosphate 5-triphosphate + proton  (cytoplasm)
   Genes: HMPREF0388_RS05905 or WP_004009618.1
   MetaNetX MNXR69192

2. Riboflavin Kinase, EC 2.7.1.26
   ATP + Riboflavin -> ADP + FMN + proton  (cytoplasm)
   Genes: 887326.3.478_17_19.peg
   KEGG R00549; MetaNetX MNXR103429

3. FMN Adenylyltransferase, EC 2.7.7.2
   ATP + FMN + proton -> Flavin adenine dinucleotide oxidized + Diphosphate  (cytoplasm)
   Genes: 887326.3.478_17_19.peg
   Rhea 17240; KEGG R00161; MetaNetX MNXR95501

Genes: 887326.3.478_17_19.peg, HMPREF0388_RS05905, WP_004009618.1